Fructose and mannose metabolism - Xenia sp. Carnegie-2017 (soft corals)
KEGG pathway xen00051
Organism: Xenia sp. Carnegie-2017 (soft corals) (Eukaryotes > Animals > other Eumetazoa > Cnidarians)
Projected from a reference pathway through KEGG orthologs, so not all of it need apply to this organism.
Only part of this genome's gene assignments is listed here.
Class: Metabolism > Carbohydrate metabolism

## GDP-Man biosynthesis, Man => GDP-Man (module M01015, complete in this genome)
1) D-Mannose => D-Mannose 6-phosphate. ATP + D-Mannose <=> ADP + D-Mannose 6-phosphate (R01326, EC 2.7.1.1). Catalysed by hexokinase: 124445024.
2) D-Mannose 6-phosphate <=> D-Mannose 1-phosphate (R01818, EC 5.4.2.8). Catalysed by phosphomannomutase: 124457652.
3) D-Mannose 1-phosphate => GDP-mannose. GTP + D-Mannose 1-phosphate <=> Diphosphate + GDP-mannose (R00885, EC 2.7.7.13). Catalysed by mannose-1-phosphate guanylyltransferase: 124453604.

## GDP-L-Fuc biosynthesis, GDP-Man => GDP-L-Fuc (module M01016, complete in this genome)
1) GDP-mannose => GDP-4-dehydro-6-deoxy-D-mannose. GDP-mannose <=> GDP-4-dehydro-6-deoxy-D-mannose + H2O (R00888, EC 4.2.1.47). Catalysed by GDPmannose 4,6-dehydratase: 124447799.
2) GDP-4-dehydro-6-deoxy-D-mannose => GDP-L-fucose. GDP-L-fucose + NADP+ <=> GDP-4-dehydro-6-deoxy-D-mannose + NADPH + H+ (R05692, EC 1.1.1.271). Catalysed by GDP-L-fucose synthase: 124438668.

## Further reactions
D-Fructose 6-phosphate <=> D-Mannose 6-phosphate. D-Mannose 6-phosphate <=> D-Fructose 6-phosphate (R00772, EC 5.3.1.8). Catalysed by mannose-6-phosphate isomerase: 124446133.
D-Fructose => D-Fructose 6-phosphate. ATP + D-Fructose <=> ADP + D-Fructose 6-phosphate (R00760, EC 2.7.1.1, 2.7.1.4). Catalysed by hexokinase: 124445024; fructokinase: 124444644.
D-Fructose 6-phosphate => D-Fructose 1,6-bisphosphate. ATP + D-Fructose 6-phosphate <=> ADP + D-Fructose 1,6-bisphosphate (R00756, EC 2.7.1.11). Catalysed by 6-phosphofructokinase 1: 124458031.
D-Fructose 1,6-bisphosphate => D-Fructose 6-phosphate. D-Fructose 1,6-bisphosphate + H2O <=> D-Fructose 6-phosphate + Orthophosphate (R00762, EC 3.1.3.11). Catalysed by fructose-1,6-bisphosphatase I: 124450269.
D-Fructose 1,6-bisphosphate <=> D-Glyceraldehyde 3-phosphate. D-Fructose 1,6-bisphosphate <=> Glycerone phosphate + D-Glyceraldehyde 3-phosphate (R01068, EC 4.1.2.13). Catalysed by fructose-bisphosphate aldolase, class I: 124434917.
D-Glyceraldehyde 3-phosphate <=> Glycerone phosphate (R01015, EC 5.3.1.1). Catalysed by triosephosphate isomerase (TIM): 124443624.
beta-D-Fructose 2,6-bisphosphate => D-Fructose 6-phosphate. beta-D-Fructose 2,6-bisphosphate + H2O <=> D-Fructose 6-phosphate + Orthophosphate (R00763, EC 3.1.3.46). Catalysed by 6-phosphofructo-2-kinase / fructose-2,6-biphosphatase 1: 124453236; 6-phosphofructo-2-kinase / fructose-2,6-biphosphatase 4: 124433862.
D-Fructose => D-Fructose 1-phosphate. ATP + D-Fructose <=> ADP + D-Fructose 1-phosphate (R00866, EC 2.7.1.3). Catalysed by ketohexokinase: 124437270.
D-Fructose 1-phosphate <=> Glycerone phosphate + D-Glyceraldehyde (R02568, EC 4.1.2.13). Catalysed by fructose-bisphosphate aldolase, class I: 124434917.
D-Glyceraldehyde => D-Glyceraldehyde 3-phosphate. ATP + D-Glyceraldehyde <=> ADP + D-Glyceraldehyde 3-phosphate (R01059, EC 2.7.1.28). Catalysed by triose/dihydroxyacetone kinase / FAD-AMP lyase (cyclizing): 124441741.
D-Sorbitol <=> D-Fructose. D-Sorbitol + NAD+ <=> D-Fructose + NADH + H+ (R00875, EC 1.1.1.14). Catalysed by L-iditol 2-dehydrogenase: 124442150.
L-Fucose => L-Fucose 1-phosphate. ATP + L-Fucose <=> ADP + L-Fucose 1-phosphate (R03161, EC 2.7.1.52). Catalysed by fucokinase: 124436743.
L-Fucose 1-phosphate <=> GDP-L-fucose. GTP + L-Fucose 1-phosphate <=> Diphosphate + GDP-L-fucose (R01951, EC 2.7.7.30). Catalysed by fucose-1-phosphate guanylyltransferase: 124441826.
L-Fucose => L-Fucono-1,5-lactone. L-Fucose + NAD+ <=> L-Fucono-1,5-lactone + NADH + H+ (R08926, EC 1.1.1.122). Catalysed by D-threo-aldose 1-dehydrogenase: 124452606.
L-Fuconate => 2-Dehydro-3-deoxy-L-fuconate. L-Fuconate <=> 2-Dehydro-3-deoxy-L-fuconate + H2O (R03688, EC 4.2.1.68). Catalysed by L-fuconate dehydratase: 124443673.
alpha-L-Fucopyranose <=> beta-L-Fucopyranose (R10764, EC 5.1.3.29). Catalysed by L-fucose mutarotase: 124452313.

## Modules complete in this genome
GDP-L-Fuc biosynthesis, GDP-Man => GDP-L-Fuc (M01016)
GDP-Man biosynthesis, Man => GDP-Man (M01015)
GDP-Man biosynthesis, Fru-6P => GDP-Man (M01000)
